L-serine biosynthesis in Hemisphaericaspora subhashii

Class: Amino-acid biosynthesis. Proteins placed by automatic annotation (unreviewed entries).

Sub-pathway: L-serine from 3-phospho-D-glycerate
Step 1 of 3: phosphoglycerate dehydrogenase (EC 1.1.1.95); 2-oxoglutarate reductase (EC 1.1.1.399). Genes: J8A68_003382 (A0A8J5UWP0)
  (2R)-3-phosphoglycerate + NAD(+) = 3-phosphooxypyruvate + NADH + H(+) [RHEA:12641]
  (R)-2-hydroxyglutarate + NAD(+) = 2-oxoglutarate + NADH + H(+) [RHEA:49612]
